Glycine cleavage in Frischella perrara PEB0191

Genome GCF_000807275.1 (Gammaproteobacteria); 1 of 5 orthologous groups present.

- Lpd, Dihydrolipoyl dehydrogenase (COG1249; EC 1.8.1.4): FPB0191_RS07785 (WP_039105151.1, 474 aa), FPB0191_RS10575 (WP_039105970.1, 451 aa)
  N(6)-[(R)-dihydrolipoyl]-L-lysyl-[protein] + NAD(+) = N(6)-[(R)-lipoyl]-L-lysyl-[protein] + NADH + H(+)
Not found in this genome: GcvP1 (COG0403), GcvP2 (COG1003), GcvT (COG0404), GcvH (COG0509)
